MapMan bin: Lipid metabolism > glycerolipid biosynthesis > phosphatidylethanolamine > CDP-ethanolamine pathway > CTP:phosphorylethanolamine cytidylyltransferase
Species: Aegilops tauschii
Database: MapMan bin assignment (PLAZA 5.0)
Identifier: 5.2.4.1.3
Parent bin: Lipid metabolism > glycerolipid biosynthesis > phosphatidylethanolamine > CDP-ethanolamine pathway

Genes assigned to this bin (3):
- AET3Gv20823000
- AET4Gv20260500
- AET5Gv20376500
